Inositol phosphate metabolism in Bacteroides xylanisolvens ERR2230097
Subsystem of AGORA2 Bacteroides xylanisolvens ERR2230097, a genome-scale metabolic model of Bacteroides xylanisolvens ERR2230097, version 2.01. It holds 5 reactions and 5 genes.

- 1D-myo-inositol 1-phosphate(2-) ⇌ D-Glucose 6-phosphate in the cytosol. Myo-inositol-1-phosphate isomerase (EC 5.5.1.4), encoded by ERR2230097.contigs.RAST.CDS.2990.
- H2O + 1D-myo-inositol 1-phosphate(2-) → myo-inositol + phosphate in the cytosol. Myo-Inositol 1-Phosphatase (EC 3.1.3.25), encoded by ERR2230097.contigs.RAST.CDS.3361.
- myo-inositol + NAD+ → 2-Inosose + H+ + NADH in the cytosol. inositol 2 dehydrogenase (EC 1.1.1.18), encoded by ERR2230097.contigs.RAST.CDS.3884 or ERR2230097.contigs.RAST.CDS.3885 or ERR2230097.contigs.RAST.CDS.4727.
- H2O + 1D-myo-inositol 3-phosphate(2-) → myo-inositol + phosphate in the cytosol. Myo-Inositol 3-Phosphatase (EC 3.1.3.25), encoded by ERR2230097.contigs.RAST.CDS.3361.
- H2O + 1D-myo-inositol 4-phosphate(2-) → myo-inositol + phosphate in the cytosol. Myo-Inositol 4-Phosphatase (EC 3.1.3.25), encoded by ERR2230097.contigs.RAST.CDS.3361.

Genes: ERR2230097.contigs.RAST.CDS.3884, ERR2230097.contigs.RAST.CDS.3885, ERR2230097.contigs.RAST.CDS.4727, ERR2230097.contigs.RAST.CDS.2990, ERR2230097.contigs.RAST.CDS.3361